External stimuli response > salinity > SOS (Salt Overly Sensitive) signalling pathway
Fragaria vesca, MapMan bin assignment (PLAZA 5.0)

Identifier: 26.6.1
Parent bin: External stimuli response > salinity
Child terms with annotated genes: External stimuli response > salinity > SOS (Salt Overly Sensitive) signalling pathway > SOS3-SOS2 signalling (6); External stimuli response > salinity > SOS (Salt Overly Sensitive) signalling pathway > sodium:proton antiporter (SOS1) (2); External stimuli response > salinity > SOS (Salt Overly Sensitive) signalling pathway > pyridoxal kinase (SOS4/SNO1) (1); External stimuli response > salinity > SOS (Salt Overly Sensitive) signalling pathway > regulatory factor (SOS5) (1)

External stimuli response > salinity > SOS (Salt Overly Sensitive) signalling pathway > SOS3-SOS2 signalling (6):
- FvH4_1g03090
- FvH4_5g04840
- FvH4_2g32000
- FvH4_5g33970
- FvH4_7g31620
- FvH4_6g33150

External stimuli response > salinity > SOS (Salt Overly Sensitive) signalling pathway > sodium:proton antiporter (SOS1) (2):
FvH4_4g35880 FvH4_4g35890

External stimuli response > salinity > SOS (Salt Overly Sensitive) signalling pathway > pyridoxal kinase (SOS4/SNO1) (1):
FvH4_1g24900

External stimuli response > salinity > SOS (Salt Overly Sensitive) signalling pathway > regulatory factor (SOS5) (1):
FvH4_3g36000
